Regulon: Do004628.1 targets
Species: Dichanthelium oligosanthes
Database: PlantRegMap
Method: promoter scan with the factor's binding motif, no further support

Genes with the motif in their promoter (1466):
Do018755.1, Do023399.1, Do012503.1, Do010830.1, Do022287.1, Do027676.1, Do001185.1, Do019452.1, Do020562.1, Do012622.1, Do003668.1, Do011688.1, Do002516.1, Do005245.1, Do028803.1, Do019561.1, Do018766.1, Do007243.1, Do020567.1, Do006467.1, Do006329.1, Do007596.1, Do000574.1, Do006878.1, Do002920.1,
Do026594.1, Do012351.1, Do013275.1, Do005781.1, Do026097.1, Do019965.1, Do025994.1, Do002604.1, Do024514.1, Do027135.1, Do006338.1, Do025349.1, Do013659.1, Do021268.1, Do028506.1, Do017625.1, Do026768.1, Do006607.1, Do024885.1, Do007529.1, Do000125.1, Do013027.1, Do004794.1, Do029628.1, Do025870.1,
Do005797.1, Do027520.1, Do028525.1, Do011160.1, Do003193.1, Do027410.1, Do011228.1, Do014150.1, Do008903.1, Do016217.1, Do012000.1, Do010447.1, Do010220.1, Do022054.1, Do017910.1, Do012869.1, Do020019.1, Do028915.1, Do022263.1, Do016454.1, Do027090.1, Do003174.1, Do017178.1, Do000484.1, Do018276.1,
Do022363.1, Do006869.1, Do006028.1, Do012586.1, Do002479.1, Do019532.1, Do002697.1, Do028984.1, Do025031.1, Do028782.1, Do006826.1, Do002294.1, Do026231.1, Do025585.1, Do019857.1, Do018481.1, Do020943.1, Do028704.1, Do003213.1, Do011764.1, Do015794.1, Do007947.1, Do023756.1, Do007289.1, Do020690.1,
Do010622.1, Do028374.1, Do026462.1, Do027431.1, Do006736.1, Do001865.1, Do019321.1, Do017947.1, Do023295.1, Do025615.1, Do003589.1, Do008990.1, Do025270.1, Do005952.1, Do012359.1, Do009949.1, Do000716.1, Do019989.1, Do009493.1, Do010361.1, Do015408.1, Do005198.1, Do014073.1, Do029071.1, Do009385.1,
Do028158.1, Do002571.1, Do017808.1, Do021098.1, Do018493.1, Do015639.1, Do004876.1, Do008627.1, Do027712.1, Do019784.1, Do004527.1, Do007654.1, Do016609.1, Do004036.1, Do026752.1, Do022747.1, Do019053.1, Do016858.1, Do003616.1, Do020563.1, Do018087.1, Do027801.1, Do023477.1, Do015723.1, Do029408.1,
Do018453.1, Do025328.1, Do002997.1, Do008472.1, Do001910.1, Do000312.1, Do013393.1, Do025251.1, Do017720.1, Do004955.1, Do013558.1, Do004000.1, Do008598.1, Do003927.1, Do003655.1, Do025553.1, Do022146.1, Do010811.1, Do029575.1, Do027726.1, Do002922.1, Do008361.1, Do019610.1, Do021004.1, Do013203.1,
Do006355.1, Do025790.1, Do009958.1, Do007325.1, Do011286.1, Do025538.1, Do000352.1, Do022501.1, Do014857.1, Do022733.1, Do011577.1, Do017019.1, Do009181.1, Do010340.1, Do029011.1, Do003517.1, Do029003.1, Do025200.1, Do008511.1, Do020216.1, Do012215.1, Do000957.1, Do005000.1, Do023109.1, Do022193.1,
Do018897.1, Do019509.1, Do007547.1, Do005388.1, Do011847.1, Do013892.1, Do015592.1, Do008958.1, Do022963.1, Do003386.1, Do012707.1, Do025958.1, Do027536.1, Do006669.1, Do016323.1, Do021646.1, Do017958.1, Do012514.1, Do009004.1, Do005030.1, Do018143.1, Do024324.1, Do006099.1, Do006204.1, Do009123.1,
Do024776.1, Do010693.1, Do024050.1, Do012923.1, Do011850.1, Do002337.1, Do005694.1, Do007916.1, Do024779.1, Do023157.1, Do013308.1, Do007017.1, Do021959.1, Do020652.1, Do028706.1, Do007424.1, Do021784.1, Do010318.1, Do013049.1, Do006822.1, Do001023.1, Do019901.1, Do017551.1, Do022972.1, Do011514.1,
Do004797.1, Do023433.1, Do007177.1, Do029078.1, Do022000.1, Do029890.1, Do012562.1, Do019737.1, Do028958.1, Do015196.1, Do008346.1, Do028549.1, Do024352.1, Do016717.1, Do009896.1, Do005953.1, Do018447.1, Do004504.1, Do019044.1, Do028084.1, Do000637.1, Do027523.1, Do001289.1, Do016896.1, Do024319.1,
Do026741.1, Do024758.1, Do023959.1, Do002300.1, Do008501.1, Do021824.1, Do025301.1, Do027263.1, Do029416.1, Do011631.1, Do016750.1, Do008355.1, Do010564.1, Do001464.1, Do015125.1, Do015116.1, Do025211.1, Do010802.1, Do007997.1, Do024348.1, Do009474.1, Do024642.1, Do025378.1, Do025774.1, Do020987.1,
Do026980.1, Do009041.1, Do009478.1, Do009292.1, Do011668.1, Do000025.1, Do029364.1, Do015899.1, Do016203.1, Do016279.1, Do022971.1, Do022396.1, Do010934.1, Do016150.1, Do004993.1, Do017244.1, Do009182.1, Do002587.1, Do012042.1, Do015491.1, Do001754.1, Do012946.1, Do016342.1, Do006923.1, Do026563.1,
Do004110.1, Do016821.1, Do028455.1, Do019613.1, Do004796.1, Do003932.1, Do007532.1, Do013838.1, Do022018.1, Do010585.1, Do021511.1, Do011652.1, Do007409.1, Do010315.1, Do003393.1, Do018695.1, Do004755.1, Do012815.1, Do001768.1, Do000069.1, Do013502.1, Do014363.1, Do013655.1, Do019680.1, Do001972.1,
Do008359.1, Do016877.1, Do029790.1, Do023601.1, Do024203.1, Do023407.1, Do007950.1, Do002524.1, Do027855.1, Do011544.1, Do001869.1, Do002675.1, Do023718.1, Do022140.1, Do027517.1, Do019514.1, Do002782.1, Do012288.1, Do004780.1, Do006341.1, Do011530.1, Do006590.1, Do026509.1, Do005384.1, Do016927.1,
Do024530.1, Do021723.1, Do004494.1, Do027157.1, Do004220.1, Do022025.1, Do023110.1, Do008827.1, Do007583.1, Do016612.1, Do000304.1, Do015250.1, Do011540.1, Do013273.1, Do019136.1, Do003536.1, Do003564.1, Do001780.1, Do013304.1, Do029102.1, Do016676.1, Do029838.1, Do007920.1, Do000091.1, Do009422.1,
Do018911.1, Do029035.1, Do005592.1, Do019169.1, Do003679.1, Do025243.1, Do024191.1, Do012897.1, Do016047.1, Do008335.1, Do026742.1, Do010621.1, Do023479.1, Do023772.1, Do005925.1, Do004338.1, Do010968.1, Do025604.1, Do013302.1, Do029449.1, Do024434.1, Do029681.1, Do008800.1, Do014129.1, Do017059.1,
Do024148.1, Do005322.1, Do018038.1, Do010784.1, Do006410.1, Do024981.1, Do011345.1, Do012655.1, Do015550.1, Do019093.1, Do029664.1, Do029422.1, Do021745.1, Do029054.1, Do024975.1, Do021920.1, Do001509.1, Do006624.1, Do027387.1, Do000485.1, Do020832.1, Do029435.1, Do002140.1, Do022729.1, Do018823.1,
Do016888.1, Do002139.1, Do001874.1, Do005173.1, Do002414.1, Do021182.1, Do027089.1, Do020687.1, Do005934.1, Do026256.1, Do018163.1, Do020253.1, Do009414.1, Do023799.1, Do015342.1, Do014568.1, Do000326.1, Do009638.1, Do009576.1, Do006105.1, Do011359.1, Do002768.1, Do023177.1, Do018473.1, Do015768.1,
Do000010.1, Do024450.1, Do005861.1, Do027938.1, Do019662.1, Do022118.1, Do003250.1, Do025174.1, Do018647.1, Do016350.1, Do003984.1, Do014967.1, Do022646.1, Do028760.1, Do023639.1, Do013158.1, Do009222.1, Do022104.1, Do021068.1, Do005886.1, Do010187.1, Do008725.1, Do013969.1, Do017274.1, Do022082.1,
Do008840.1, Do001139.1, Do017206.1, Do004066.1, Do012327.1, Do004397.1, Do014538.1, Do009269.1, Do029704.1, Do008685.1, Do017657.1, Do026796.1, Do005177.1, Do012706.1, Do009453.1, Do010667.1, Do007685.1, Do025299.1, Do007677.1, Do010424.1, Do021212.1, Do003761.1, Do016250.1, Do001587.1, Do015656.1,
Do023484.1, Do019197.1, Do011233.1, Do023134.1, Do006515.1, Do008894.1, Do014948.1, Do021302.1, Do019101.1, Do017427.1, Do014372.1, Do020214.1, Do008716.1, Do007244.1, Do021409.1, Do004465.1, Do009481.1, Do006785.1, Do016129.1, Do015296.1, Do001094.1, Do029243.1, Do019921.1, Do017550.1, Do004047.1,
Do015143.1, Do010985.1, Do014955.1, Do002400.1, Do014576.1, Do022001.1, Do018180.1, Do026433.1, Do018089.1, Do019911.1, Do005488.1, Do017386.1, Do025606.1, Do022282.1, Do007771.1, Do001980.1, Do029892.1, Do005169.1, Do007301.1, Do024108.1, Do010742.1, Do026559.1, Do022830.1, Do013290.1, Do009794.1,
Do021231.1, Do012432.1, Do022925.1, Do000898.1, Do002797.1, Do011572.1, Do011777.1, Do002690.1, Do016986.1, Do010679.1, Do007746.1, Do018474.1, Do020671.1, Do007836.1, Do010021.1, Do012501.1, Do008085.1, Do014667.1, Do001964.1, Do017098.1, Do019668.1, Do027351.1, Do004940.1, Do028730.1, Do015475.1,
Do009788.1, Do006908.1, Do011776.1, Do028840.1, Do013906.1, Do002804.1, Do013025.1, Do028828.1, Do003917.1, Do008595.1, Do003737.1, Do000380.1, Do021568.1, Do011465.1, Do015430.1, Do006092.1, Do001561.1, Do021547.1, Do028653.1, Do021030.1, Do026882.1, Do012408.1, Do012798.1, Do024821.1, Do011377.1,
Do012322.1, Do024033.1, Do023184.1, Do000910.1, Do023560.1, Do025828.1, Do014050.1, Do028571.1, Do028004.1, Do019002.1, Do026881.1, Do022073.1, Do003710.1, Do001573.1, Do021499.1, Do007800.1, Do007394.1, Do011445.1, Do018523.1, Do002290.1, Do017899.1, Do016899.1, Do004888.1, Do026021.1, Do006118.1,
Do007371.1, Do019926.1, Do029988.1, Do007293.1, Do028621.1, Do016033.1, Do002593.1, Do009127.1, Do017129.1, Do009456.1, Do017441.1, Do027843.1, Do015257.1, Do010254.1, Do025951.1, Do007983.1, Do029625.1, Do028700.1, Do009227.1, Do010073.1, Do002543.1, Do028721.1, Do012913.1, Do005497.1, Do025630.1,
Do004472.1, Do022298.1, Do020930.1, Do002934.1, Do012722.1, Do025014.1, Do012631.1, Do022251.1, Do013576.1, Do028829.1, Do016495.1, Do003262.1, Do002671.1, Do012075.1, Do016288.1, Do025023.1, Do012536.1, Do028090.1, Do006466.1, Do029633.1, Do001190.1, Do011350.1, Do027487.1, Do001800.1, Do016000.1,
Do011665.1, Do013888.1, Do016167.1, Do002878.1, Do009401.1, Do000954.1, Do002715.1, Do013562.1, Do018923.1, Do011793.1, Do011163.1, Do023421.1, Do007580.1, Do015485.1, Do004676.1, Do017880.1, Do003225.1, Do024633.1, Do014719.1, Do017659.1, Do009335.1, Do016945.1, Do021140.1, Do027754.1, Do020810.1,
Do003277.1, Do021289.1, Do028381.1, Do009417.1, Do011978.1, Do002484.1, Do012262.1, Do019189.1, Do003293.1, Do027111.1, Do028739.1, Do027001.1, Do004770.1, Do028443.1, Do025247.1, Do009426.1, Do016134.1, Do015810.1, Do020163.1, Do010152.1, Do022705.1, Do019515.1, Do001354.1, Do005646.1, Do017171.1,
Do024241.1, Do020564.1, Do008130.1, Do016369.1, Do016329.1, Do020114.1, Do021973.1, Do029107.1, Do005726.1, Do008170.1, Do016699.1, Do028832.1, Do017698.1, Do010869.1, Do024596.1, Do013612.1, Do011999.1, Do007160.1, Do004748.1, Do025956.1, Do029444.1, Do015710.1, Do007284.1, Do028629.1, Do023368.1,
Do020028.1, Do024897.1, Do026006.1, Do013094.1, Do013214.1, Do001058.1, Do009769.1, Do006146.1, Do023727.1, Do006469.1, Do011182.1, Do025546.1, Do010677.1, Do019296.1, Do019718.1, Do019874.1, Do024695.1, Do017539.1, Do022817.1, Do024923.1, Do009567.1, Do009703.1, Do008836.1, Do013230.1, Do009211.1,
Do010539.1, Do022087.1, Do014925.1, Do002471.1, Do000612.1, Do024223.1, Do016370.1, Do009039.1, Do029378.1, Do000722.1, Do023152.1, Do025505.1, Do008326.1, Do010981.1, Do027124.1, Do007759.1, Do010734.1, Do009482.1, Do023232.1, Do014411.1, Do001355.1, Do006422.1, Do023322.1, Do013462.1, Do021167.1,
Do026645.1, Do021066.1, Do007430.1, Do030050.1, Do023921.1, Do011213.1, Do008893.1, Do014825.1, Do020612.1, Do020218.1, Do003618.1, Do015660.1, Do005645.1, Do028219.1, Do025687.1, Do017791.1, Do030098.1, Do021029.1, Do014387.1, Do022863.1, Do001171.1, Do028152.1, Do022358.1, Do016252.1, Do023861.1,
Do007347.1, Do020676.1, Do029632.1, Do001604.1, Do020322.1, Do021382.1, Do013870.1, Do003637.1, Do001009.1, Do007121.1, Do025791.1, Do012852.1, Do005893.1, Do029982.1, Do002979.1, Do017655.1, Do013415.1, Do027578.1, Do022468.1, Do009357.1, Do013352.1, Do027115.1, Do005883.1, Do002404.1, Do026785.1,
Do009398.1, Do018688.1, Do027286.1, Do002560.1, Do025471.1, Do002929.1, Do024384.1, Do008420.1, Do022170.1, Do005467.1, Do020803.1, Do010173.1, Do002564.1, Do023069.1, Do026580.1, Do012318.1, Do012361.1, Do018898.1, Do006473.1, Do010335.1, Do007046.1, Do014668.1, Do006062.1, Do010100.1, Do011294.1,
Do004574.1, Do007908.1, Do018158.1, Do018553.1, Do011385.1, Do003475.1, Do013145.1, Do017096.1, Do021559.1, Do011480.1, Do024180.1, Do012452.1, Do012120.1, Do002825.1, Do002913.1, Do002073.1, Do010562.1, Do021579.1, Do007210.1, Do027336.1, Do007156.1, Do015464.1, Do006807.1, Do013597.1, Do017642.1,
Do013944.1, Do013300.1, Do018484.1, Do024968.1, Do012692.1, Do000335.1, Do027100.1, Do016997.1, Do018557.1, Do028903.1, Do015359.1, Do006907.1, Do010888.1, Do023792.1, Do020009.1, Do023917.1, Do030096.1, Do014172.1, Do007361.1, Do003158.1, Do005423.1, Do026035.1, Do024656.1, Do015040.1, Do008781.1,
Do010689.1, Do010709.1, Do003413.1, Do007680.1, Do029561.1, Do018529.1, Do024507.1, Do010311.1, Do017320.1, Do021683.1, Do014723.1, Do030126.1, Do019961.1, Do005500.1, Do020514.1, Do006458.1, Do026314.1, Do011448.1, Do004146.1, Do028097.1, Do018133.1, Do000610.1, Do023481.1, Do015669.1, Do016595.1,
Do029707.1, Do007102.1, Do017094.1, Do003407.1, Do017528.1, Do015772.1, Do025704.1, Do016056.1, Do002873.1, Do009875.1, Do020264.1, Do005680.1, Do021591.1, Do009990.1, Do022174.1, Do023435.1, Do026823.1, Do029498.1, Do019493.1, Do008083.1, Do004565.1, Do011885.1, Do000646.1, Do001853.1, Do028462.1,
Do019295.1, Do002680.1, Do016756.1, Do006112.1, Do018085.1, Do002369.1, Do018739.1, Do006289.1, Do000349.1, Do012593.1, Do008606.1, Do015562.1, Do005259.1, Do016974.1, Do021020.1, Do021204.1, Do015104.1, Do029468.1, Do015119.1, Do012380.1, Do001538.1, Do008339.1, Do009354.1, Do002489.1, Do011054.1,
Do003031.1, Do029230.1, Do002530.1, Do015744.1, Do017359.1, Do019303.1, Do011336.1, Do003292.1, Do004225.1, Do023282.1, Do023128.1, Do006120.1, Do012237.1, Do003303.1, Do014571.1, Do005352.1, Do019712.1, Do017635.1, Do029154.1, Do003504.1, Do009673.1, Do004249.1, Do015866.1, Do013003.1, Do012365.1,
Do009874.1, Do025143.1, Do005608.1, Do023850.1, Do006851.1, Do000269.1, Do016556.1, Do009989.1, Do015824.1, Do026512.1, Do013965.1, Do005707.1, Do010733.1, Do016866.1, Do025398.1, Do010370.1, Do014874.1, Do006658.1, Do012326.1, Do013589.1, Do023684.1, Do029649.1, Do021989.1, Do028705.1, Do008873.1,
Do017464.1, Do021610.1, Do009844.1, Do006223.1, Do013213.1, Do020149.1, Do020082.1, Do000332.1, Do005576.1, Do009950.1, Do005677.1, Do020265.1, Do026514.1, Do027700.1, Do015500.1, Do021966.1, Do000719.1, Do004478.1, Do027126.1, Do016072.1, Do018130.1, Do018168.1, Do021653.1, Do030080.1, Do019644.1,
Do014793.1, Do027547.1, Do001975.1, Do013609.1, Do020446.1, Do023062.1, Do004272.1, Do015786.1, Do027896.1, Do026258.1, Do000615.1, Do004074.1, Do013172.1, Do014045.1, Do006982.1, Do009118.1, Do006455.1, Do016621.1, Do008697.1, Do010165.1, Do014701.1, Do013593.1, Do016739.1, Do024688.1, Do027692.1,
Do017475.1, Do017459.1, Do021041.1, Do007889.1, Do027920.1, Do017211.1, Do023318.1, Do016086.1, Do024045.1, Do023194.1, Do010773.1, Do001483.1, Do001282.1, Do020258.1, Do027462.1, Do018452.1, Do013468.1, Do013469.1, Do019242.1, Do027767.1, Do009706.1, Do014957.1, Do025608.1, Do030128.1, Do002994.1,
Do003670.1, Do008870.1, Do011979.1, Do020387.1, Do005176.1, Do021385.1, Do007180.1, Do025107.1, Do016481.1, Do020207.1, Do021260.1, Do028809.1, Do008963.1, Do010202.1, Do022899.1, Do016202.1, Do012434.1, Do019968.1, Do001186.1, Do012153.1, Do020802.1, Do008780.1, Do005077.1, Do006431.1, Do004426.1,
Do020979.1, Do013508.1, Do004926.1, Do001167.1, Do025528.1, Do003327.1, Do006696.1, Do027865.1, Do026529.1, Do027044.1, Do022931.1, Do014917.1, Do003889.1, Do025980.1, Do019439.1, Do009434.1, Do011513.1, Do022250.1, Do019665.1, Do023268.1, Do021492.1, Do010349.1, Do010872.1, Do015505.1, Do017519.1,
Do016831.1, Do017552.1, Do010532.1, Do010988.1, Do001879.1, Do009313.1, Do026329.1, Do022429.1, Do027954.1, Do009120.1, Do006345.1, Do014326.1, Do001090.1, Do006646.1, Do019818.1, Do026996.1, Do012804.1, Do009139.1, Do005958.1, Do006316.1, Do016553.1, Do010458.1, Do022736.1, Do010982.1, Do010582.1,
Do010541.1, Do022416.1, Do019802.1, Do011303.1, Do023940.1, Do020323.1, Do017826.1, Do004882.1, Do027762.1, Do016596.1, Do013770.1, Do024947.1, Do013915.1, Do022458.1, Do022658.1, Do016632.1, Do021202.1, Do024778.1, Do017149.1, Do003216.1, Do005504.1, Do013604.1, Do010589.1, Do012142.1, Do009051.1,
Do027045.1, Do013895.1, Do025738.1, Do005411.1, Do004236.1, Do028331.1, Do026866.1, Do019727.1, Do002678.1, Do013442.1, Do015553.1, Do003798.1, Do023695.1, Do025949.1, Do023907.1, Do026113.1, Do014406.1, Do010359.1, Do029548.1, Do019713.1, Do003624.1, Do023770.1, Do003631.1, Do003756.1, Do022723.1,
Do016946.1, Do019772.1, Do016341.1, Do013961.1, Do020231.1, Do020739.1, Do026220.1, Do000723.1, Do004093.1, Do026484.1, Do026578.1, Do002279.1, Do026694.1, Do012270.1, Do015363.1, Do005713.1, Do008955.1, Do023394.1, Do015070.1, Do013669.1, Do013234.1, Do005832.1, Do012217.1, Do023057.1, Do019540.1,
Do022210.1, Do012336.1, Do027577.1, Do013085.1, Do020084.1, Do016822.1, Do024405.1, Do012494.1, Do015497.1, Do007155.1, Do015465.1, Do007133.1, Do015021.1, Do012597.1, Do001204.1, Do026533.1, Do018619.1, Do023853.1, Do010264.1, Do028582.1, Do002637.1, Do007640.1, Do013649.1, Do015930.1, Do021328.1,
Do015875.1, Do011026.1, Do005454.1, Do010192.1, Do017434.1, Do016712.1, Do015113.1, Do020939.1, Do001930.1, Do020740.1, Do003630.1, Do028965.1, Do002541.1, Do029894.1, Do018535.1, Do011384.1, Do014325.1, Do022502.1, Do029883.1, Do021141.1, Do020847.1, Do019274.1, Do004352.1, Do028866.1, Do016377.1,
Do024086.1, Do020427.1, Do000336.1, Do006034.1, Do006212.1, Do020071.1, Do021051.1, Do017154.1, Do002347.1, Do001929.1, Do023178.1, Do029682.1, Do007688.1, Do023793.1, Do014440.1, Do021630.1, Do004230.1, Do019525.1, Do020007.1, Do020544.1, Do017432.1, Do017616.1, Do005779.1, Do011177.1, Do009799.1,
Do015231.1, Do010612.1, Do013339.1, Do027572.1, Do019754.1, Do016168.1, Do012754.1, Do021494.1, Do011980.1, Do016146.1, Do017075.1, Do023661.1, Do000803.1, Do006025.1, Do027397.1, Do026610.1, Do024096.1, Do008962.1, Do002999.1, Do008728.1, Do017681.1, Do012398.1, Do028992.1, Do006233.1, Do011936.1,
Do006032.1, Do002070.1, Do008251.1, Do008554.1, Do019795.1, Do006969.1, Do012251.1, Do024013.1, Do019804.1, Do011098.1, Do016477.1, Do018629.1, Do008901.1, Do007288.1, Do019086.1, Do019271.1, Do022592.1, Do028605.1, Do015270.1, Do010687.1, Do019909.1, Do012137.1, Do011067.1, Do005261.1, Do028488.1,
Do029520.1, Do013901.1, Do020033.1, Do005096.1, Do029143.1, Do002714.1, Do004179.1, Do005506.1, Do006979.1, Do018889.1, Do025130.1, Do016390.1, Do006610.1, Do016977.1, Do025728.1, Do007721.1, Do008176.1, Do007168.1, Do000447.1, Do007085.1, Do021321.1, Do022528.1, Do006190.1, Do009064.1, Do027138.1,
Do015507.1, Do019584.1, Do029865.1, Do015763.1, Do008125.1, Do013310.1, Do022958.1, Do027421.1, Do022125.1, Do001882.1, Do006961.1, Do026567.1, Do012809.1, Do016316.1, Do008844.1, Do021553.1
